(R)-pantothenate biosynthesis in Anoxybacter fermentans

Class: Cofactor biosynthesis. Proteins placed by automatic annotation (unreviewed entries).

Sub-pathway: (R)-pantoate from 3-methyl-2-oxobutanoate
Step 1 of 2: 3-methyl-2-oxobutanoate hydroxymethyltransferase (EC 2.1.2.11). Genes: panB (BBF96_15510, A0A3S9T294)
  (6R)-5,10-methylene-5,6,7,8-tetrahydrofolate + 3-methyl-2-oxobutanoate + H2O = 2-dehydropantoate + (6S)-5,6,7,8-tetrahydrofolate [RHEA:11824]

Sub-pathway: beta-alanine from L-aspartate
Step 1 of 1: aspartate 1-decarboxylase (EC 4.1.1.11). Genes: panD (BBF96_15520, A0A3S9T298)
  L-aspartate + H(+) = beta-alanine + CO2 [RHEA:19497]

Sub-pathway: (R)-pantothenate from (R)-pantoate and beta-alanine
Step 1 of 1: pantoate--beta-alanine ligase (AMP-forming) (EC 6.3.2.1). Genes: panC (BBF96_15515, A0A3Q9HSW2)
  (R)-pantoate + beta-alanine + ATP = (R)-pantothenate + AMP + diphosphate + H(+) [RHEA:10912]
